Integrated stress response (ISR) signaling pathway - Zobellella denitrificans
KEGG pathway zdf04156
Organism: Zobellella denitrificans (Prokaryotes > Bacteria > other Gammaproteobacteria > Zobellella)
The steps and any description are KEGG's general ones. This genome's genes are matched to them by orthology.
Class: Cellular Processes > Cell growth and death

Genes:
AN401_09900: heat-shock protein Hsp90 [K04079]
AN401_01930: tRNA-Met [K14230]
AN401_04995: tRNA-Met [K14230]
AN401_09015: tRNA-Met [K14230]
AN401_09020: tRNA-Met [K14230]
AN401_09025: tRNA-Met [K14230]
AN401_09030: tRNA-Met [K14230]
AN401_13530: tRNA-Met [K14230]
AN401_13545: tRNA-Met [K14230]
dnaK (AN401_04940): molecular chaperone DnaK [K04043]
groEL (AN401_03485): molecular chaperone GroEL [K04077; EC 5.6.1.7]
AN401_18270: gamma-glutamyl cyclotransferase [K07232; EC 4.3.2.7]
